One subsystem of AGORA2 Bacillus vallismortis DV1 F 3, a genome-scale metabolic model of Bacillus vallismortis DV1 F 3, version 2.01: 14 reactions and 14 genes.

reaction | equation | compartment | EC | gene rule | PMID
ATP phosphoribosyltransferase | ATP + 5-Phospho-alpha-D-ribose 1-diphosphate -> Diphosphate + 1-(5-Phosphoribosyl)-ATP | cytosol | 2.4.2.17 | 1051502.3.1157_2.peg | -
phosphoribosyl-ATP pyrophosphatase | H2O + 1-(5-Phosphoribosyl)-ATP -> H+ + Diphosphate + 1-(5-Phosphoribosyl)-AMP | cytosol | 3.6.1.31 | 1051502.3.1150_5_4.peg | -
phosphoribosyl-AMP cyclohydrolase | H2O + 1-(5-Phosphoribosyl)-AMP -> 1-(5-Phosphoribosyl)-5-[(5-phosphoribosylamino)methylideneamino]imidazole-4-carboxamide | cytosol | 3.5.4.19 | 1051502.3.1150_5_4.peg | -
1-(5-phosphoribosyl)-5-[(5-phosphoribosylamino)methylideneamino)imidazole-4-carboxamide isomerase | 1-(5-Phosphoribosyl)-5-[(5-phosphoribosylamino)methylideneamino]imidazole-4-carboxamide <-> 5-[(5-phospho-1-deoxyribulos-1-ylamino)methylideneamino]-1-(5-phosphoribosyl)imidazole-4-carboxamide | cytosol | 5.3.1.16 | 1051502.3.1152_6.peg | -
Imidazole-glycerol-3-phosphate synthase | L-glutamine + 5-[(5-phospho-1-deoxyribulos-1-ylamino)methylideneamino]-1-(5-phosphoribosyl)imidazole-4-carboxamide -> 5-Amino-1-(5-Phospho-D-ribosyl)imidazole-4-carboxamide + D-erythro-1-(Imidazol-4-yl)glycerol 3-phosphate + L-glutamate + H+ | cytosol | 2.4.2.- | 1051502.3.1153_7.peg | -
imidazoleglycerol-phosphate dehydratase | D-erythro-1-(Imidazol-4-yl)glycerol 3-phosphate -> H2O + 3-(Imidazol-4-yl)-2-oxopropyl phosphate | cytosol | 4.2.1.19 | 1051502.3.1154_8.peg | -
Histidinol-phosphate aminotransferase (EC 2.6.1.9) | 2-Oxoglutarate + L-Histidinol phosphate <-> L-glutamate + 3-(Imidazol-4-yl)-2-oxopropyl phosphate | cytosol | 2.6.1.9 | 1051502.3.3150_9.peg | -
formimidoylglutamase | N-Formimidoyl-L-glutamate + H2O + H+ -> Formamide + L-glutamate | cytosol | 3.5.3.8 | g.23549.CDS.1388 | -
histidinol-phosphatase | H2O + L-Histidinol phosphate -> L-Histidinol + phosphate | cytosol | 3.1.3.15 | 1051502.3.2207_11.peg | -
histidinol dehydrogenase | H2O + L-Histidinol + 2 NAD+ -> 3 H+ + L-histidine + 2 NADH | cytosol | 1.1.1.23 | 1051502.3.1155_15.peg | -
L-histidinol:NAD+ oxidoreductase | L-Histidinol + NAD+ <-> H+ + L-Histidinal + NADH | cytosol | - | g.23549.CDS.1054 or g.23549.CDS.1054 | -
L-histidinal:NAD+ oxidoreductase | H2O + L-Histidinal + NAD+ -> 2 H+ + L-histidine + NADH | cytosol | - | g.23549.CDS.1054 or g.23549.CDS.1054 | -
Imidazole Acetaldeyde Dehydrogenase | H2O + imidazole-4-acetaldehyde + NAD+ -> 2 H+ + imidazol-4-ylacetate + NADH | cytosol | 1.2.1.3 | g.23549.CDS.1405 or g.23549.CDS.3329 or g.23549.CDS.4110 | -
iad[c] amidohydrolase | H2O + Indole-3-acetamide -> indole-3-acetate + Ammonium | cytosol | 3.5.1.4 | g.23549.CDS.74 | -

Genes: 1051502.3.1157_2.peg, g.23549.CDS.1388, 1051502.3.1155_15.peg, g.23549.CDS.1054, 1051502.3.2207_11.peg, 1051502.3.3150_9.peg, 1051502.3.1153_7.peg, 1051502.3.1154_8.peg, g.23549.CDS.1405, g.23549.CDS.3329, g.23549.CDS.4110, g.23549.CDS.74, 1051502.3.1150_5_4.peg, 1051502.3.1152_6.peg

Subsystem: Histidine metabolism